Organism: Vanilla planifolia
Source: MapMan bin assignment (PLAZA 5.0)

Genes assigned to this bin (1):
- HPP92_025983

MapMan bin: RNA biosynthesis > RNA polymerase II-dependent transcription > transcription initiation > TFIIe basal transcription factor heterodimer > subunit beta
Identifier: 15.3.3.3.2
Parent bin: RNA biosynthesis > RNA polymerase II-dependent transcription > transcription initiation > TFIIe basal transcription factor heterodimer
